Organism: Populus trichocarpa
Source: MapMan bin assignment (PLAZA 5.0)

Nodulin-26-like intrinsic protein (10):
- LOC18106653 (probable aquaporin NIP-type)
- LOC7455006 (probable aquaporin NIP5-1)
- LOC7455888 (aquaporin NIP1-2)
- LOC7470188 (aquaporin NIP1-2)
- LOC7475533 (probable aquaporin NIP-type)
- LOC7480359 (probable aquaporin NIP5-1)
- LOC7482476 (aquaporin NIP2-1)
- LOC7487062 (aquaporin NIP6-1)
- LOC7493219 (aquaporin NIP6-1)
- LOC7495157 (nodulin-26)

Plasma membrane intrinsic protein (15):
- LOC7495325 (aquaporin PIP2-1)
- LOC18100194 (aquaporin PIP2-1)
- LOC7465870 (aquaporin PIP1-1)
- LOC7494236 (probable aquaporin PIP2-8)
- LOC7486477 (aquaporin PIP2-3)
- LOC7468416 (probable aquaporin PIP2-5)
- LOC18099144 (aquaporin PIP2-7)
- LOC7490340 (aquaporin PIP1-2)
- LOC7453650 (uncharacterized LOC7453650)
- LOC7466057 (aquaporin PIP1-2)
- LOC18100192 (probable aquaporin PIP2-2)
- LOC7488009 (aquaporin PIP1-2)
- LOC18099145 (probable aquaporin PIP2-8)
- LOC7487304 (aquaporin PIP1-2)
- LOC7491133 (probable aquaporin PIP2-4)

Tonoplast intrinsic protein (17):
- LOC18094011 (probable aquaporin TIP5-1)
- LOC18094614 (probable aquaporin TIP-type)
- LOC18098249 (aquaporin TIP1-1)
- LOC18100128 (aquaporin TIP1-1)
- LOC18106702 (probable aquaporin TIP3-2)
- LOC18107909 (probable aquaporin TIP3-2)
- LOC7457918 (aquaporin TIP1-3)
- LOC7458601 (aquaporin TIP1-3)
- LOC7463322 (aquaporin TIP1-1)
- LOC7468799 (aquaporin TIP1-1)
- LOC7470570 (aquaporin TIP2-1)
- LOC7471532 (aquaporin TIP4-1)
- LOC7471632 (probable aquaporin TIP-type)
- LOC7478410 (aquaporin TIP2-1)
- LOC7479195 (probable aquaporin TIP5-1)
- LOC7485726 (aquaporin TIP1-2)
- LOC7489277 (aquaporin TIP1-2)

Small basic intrinsic protein (6):
- LOC7453585 (aquaporin SIP1-2)
- LOC7453745 (probable aquaporin SIP2-1)
- LOC7468506 (aquaporin SIP1-1)
- LOC7474650 (aquaporin SIP1-2)
- LOC7489893 (aquaporin SIP1-1)
- LOC7495663 (probable aquaporin SIP2-1)

X-intrinsic protein (6):
LOC7494274, LOC18102154, LOC7463976, LOC7494273, LOC7477857, LOC7494275

MapMan bin: Solute transport > channels > MIP family
Identifier: 24.3.1
Parent bin: Solute transport > channels
Child terms with annotated genes: Solute transport > channels > MIP family > Nodulin-26-like intrinsic protein (NIP) (10); Solute transport > channels > MIP family > plasma membrane intrinsic protein (PIP) (15); Solute transport > channels > MIP family > tonoplast intrinsic protein (TIP) (17); Solute transport > channels > MIP family > small basic intrinsic protein (SIP) (6); Solute transport > channels > MIP family > X-intrinsic protein (XIP) (6)
